Fructose and mannose metabolism - Alcanivorax sp. ALC70
KEGG pathway alca00051
Organism: Alcanivorax sp. ALC70 (Prokaryotes > Bacteria > other Gammaproteobacteria > Alcanivorax)
Genes are placed on KEGG's reference pathway by orthology. The organism may not use every step.
Class: Metabolism > Carbohydrate metabolism

[Reactions]
* D-Mannose 6-phosphate <=> D-Mannose 1-phosphate (R01818, EC 5.4.2.8). Catalysed by phosphomannomutase / phosphoglucomutase: algC_3 (ASALC70_04117).
* D-Fructose 6-phosphate => D-Fructose 1,6-bisphosphate. ATP + D-Fructose 6-phosphate <=> ADP + D-Fructose 1,6-bisphosphate (R00756, EC 2.7.1.11). Catalysed by ATP-dependent phosphofructokinase / diphosphate-dependent phosphofructokinase: pfp_2 (ASALC70_03316).
* D-Fructose 6-phosphate <=> D-Fructose 1,6-bisphosphate. Diphosphate + D-Fructose 6-phosphate <=> Orthophosphate + D-Fructose 1,6-bisphosphate (R00764, EC 2.7.1.90). Catalysed by ATP-dependent phosphofructokinase / diphosphate-dependent phosphofructokinase: pfp_2.
* D-Fructose 1,6-bisphosphate <=> D-Glyceraldehyde 3-phosphate. D-Fructose 1,6-bisphosphate <=> Glycerone phosphate + D-Glyceraldehyde 3-phosphate (R01068, EC 4.1.2.13). Catalysed by fructose-bisphosphate aldolase, class II: fda (ASALC70_02102).
* D-Glyceraldehyde 3-phosphate <=> Glycerone phosphate (R01015, EC 5.3.1.1). Catalysed by triosephosphate isomerase (TIM): tpiA (ASALC70_01582).
* D-Fructose 1-phosphate <=> Glycerone phosphate + D-Glyceraldehyde (R02568, EC 4.1.2.13). Catalysed by fructose-bisphosphate aldolase, class II: fda.
* 2-(alpha-D-Mannosyl)-3-phosphoglycerate => 2-O-(alpha-D-Mannosyl)-D-glycerate. 2-(alpha-D-Mannosyl)-3-phosphoglycerate + H2O <=> 2-O-(alpha-D-Mannosyl)-D-glycerate + Orthophosphate (R05790, EC 3.1.3.70). Catalysed by mannosyl-3-phosphoglycerate phosphatase: yedP (ASALC70_02844).

[Compounds on the reference map, across all species]
D-Fructose 6-phosphate; D-Fructose; GDP-mannose; Glycerone phosphate; D-Glyceraldehyde 3-phosphate; D-Mannose; (S)-Lactate; L-Sorbose; alpha-D-Glucose; D-Mannose 6-phosphate; GDP-L-fucose; D-Fructose 1,6-bisphosphate; Mannitol; (S)-Lactaldehyde; Mannan; L-Rhamnose; D-Glyceraldehyde; D-Mannose 1-phosphate; D-Mannitol 1-phosphate; beta-D-Fructose 2,6-bisphosphate; D-Sorbitol; L-Rhamnulose; GDP-D-mannuronate; L-Fucose; D-Fructose 1-phosphate; Sorbitol 6-phosphate; L-Fuculose 1-phosphate; L-Rhamnulose 1-phosphate; GDP-4-dehydro-6-deoxy-D-mannose; Fructan; D-Allose; L-Fuconate; L-Fuculose; (Alginate)n; L-Rhamnonate; L-Rhamnofuranose; 1,4-beta-D-Mannan; Sorbose 1-phosphate; D-Allose 6-phosphate; GDP-6-deoxy-D-talose; L-Fucose 1-phosphate; L-Rhamnono-1,4-lactone; GDP-6-deoxy-D-mannose; beta-D-Fructose 2-phosphate; 2-Dehydro-3-deoxy-L-fuconate; 2-Dehydro-3-deoxy-L-rhamnonate; (beta-D-Mannuronate)n; Oligouronide with 4-deoxy-alpha-L-erythro-hex-4-enopyranuronosyl group; ADP-mannose; 2-(alpha-D-Mannosyl)-3-phosphoglycerate; 2-O-(alpha-D-Mannosyl)-D-glycerate; L-Fucono-1,5-lactone; D-Allulose 6-phosphate; 2,4-Diketo-3-deoxy-L-fuconate; beta-L-Fucopyranose

[Related pathways]
* Glycolysis / Gluconeogenesis; Galactose metabolism; Ascorbate and aldarate metabolism; Amino sugar and nucleotide sugar metabolism; Pyruvate metabolism
